A KEGG organism pathway
Organism: Bartonella apihabitans (Prokaryotes > Bacteria > Alphaproteobacteria > Bartonella)
Genes are placed on KEGG's reference pathway by orthology. The organism may not use every step.

[Reaction sequence 1]
1. Phosphatidate => CDP-diacylglycerol. CTP + Phosphatidate <=> Diphosphate + CDP-diacylglycerol (R01799, EC 2.7.7.41). Catalysed by phosphatidate cytidylyltransferase: BBC0178_009860.
2. CDP-diacylglycerol => Phosphatidylserine. CDP-diacylglycerol + L-Serine <=> CMP + Phosphatidylserine (R01800, EC 2.7.8.8). Catalysed by CDP-diacylglycerol---serine O-phosphatidyltransferase: BBC0178_008430.
3. Phosphatidylserine => Phosphatidylethanolamine. Phosphatidylserine <=> Phosphatidylethanolamine + CO2 (R02055, EC 4.1.1.65). Catalysed by phosphatidylserine decarboxylase: BBC0178_008420.

[Further reactions]
* sn-Glycerol 3-phosphate <=> Glycerone phosphate. sn-Glycerol 3-phosphate + NAD+ <=> Glycerone phosphate + NADH + H+ (R00842, EC 1.1.1.94). Catalysed by glycerol-3-phosphate dehydrogenase (NAD(P)+): BBC0178_022390.
* 1-Acyl-sn-glycerol 3-phosphate => Phosphatidate. Phosphatidate + CoA <=> 1-Acyl-sn-glycerol 3-phosphate + Acyl-CoA (R02241, EC 2.3.1.51). Catalysed by 1-acyl-sn-glycerol-3-phosphate acyltransferase: BBC0178_022520.
* sn-Glycerol 3-phosphate <=> Glycerone phosphate. sn-Glycerol 3-phosphate + NADP+ <=> Glycerone phosphate + NADPH + H+ (R00844, EC 1.1.1.94). Catalysed by glycerol-3-phosphate dehydrogenase (NAD(P)+): BBC0178_022390.
* sn-Glycerol 3-phosphate <=> Glycerone phosphate. sn-Glycerol 3-phosphate + FAD <=> Glycerone phosphate + FADH2 (R00848, EC 1.1.5.3). Catalysed by glycerol-3-phosphate dehydrogenase: BBC0178_001880.
* sn-Glycerol 3-phosphate => 1-Acyl-sn-glycerol 3-phosphate. Acyl phosphate + sn-Glycerol 3-phosphate <=> 1-Acyl-sn-glycerol 3-phosphate + Orthophosphate (R12241, EC 2.3.1.275). Catalysed by acyl phosphate:glycerol-3-phosphate acyltransferase: BBC0178_013250.
* CDP-diacylglycerol => Phosphatidylglycerophosphate. CDP-diacylglycerol + sn-Glycerol 3-phosphate <=> CMP + Phosphatidylglycerophosphate (R01801, EC 2.7.8.5). Catalysed by CDP-diacylglycerol---glycerol-3-phosphate 3-phosphatidyltransferase: BBC0178_008810.
* Phosphatidylglycerol => Cardiolipin. 2 Phosphatidylglycerol <=> Cardiolipin + Glycerol (R07390, EC 2.7.8.-). Catalysed by cardiolipin synthase A/B: BBC0178_002190.
* CDP-diacylglycerol => Phosphatidylcholine. CDP-diacylglycerol + Choline <=> CMP + Phosphatidylcholine (R05794, EC 2.7.8.24). Catalysed by phosphatidylcholine synthase: BBC0178_010130.

The pathway described above: Glycerophospholipid metabolism - Bartonella apihabitans
KEGG pathway bapa00564
Class: Metabolism > Lipid metabolism

[Modules complete in this genome]
* Phosphatidylethanolamine (PE) biosynthesis, PA => PS => PE (M00093)
